Homologous recombination - Bacillus aerius
KEGG pathway baei03440
Organism: Bacillus aerius (Prokaryotes > Bacteria > Bacilli > Bacillus)
The steps and any description are KEGG's general ones. This genome's genes are matched to them by orthology.
Class: Genetic Information Processing > Replication and repair

[Genes]
- recJ (RE735_07465): single-stranded-DNA-specific exonuclease RecJ [K07462; EC 3.1.-.-]
- ssbA (RE735_00645): single-stranded DNA-binding protein SsbA [K03111]
- recF (RE735_00535): DNA replication/repair protein RecF [K03629]
- recO (RE735_08400): DNA repair protein RecO [K03584]
- recR (RE735_00350): recombination protein RecR [K06187]
- recA (RE735_11335): recombinase RecA [K03553]
- polA (RE735_06625): DNA polymerase I [K02335; EC 2.7.7.7]
- ruvA (RE735_07400): Holliday junction branch migration protein RuvA [K03550]
- ruvB (RE735_07405): Holliday junction branch migration DNA helicase RuvB [K03551; EC 5.6.2.4]
- recG (RE735_11905): ATP-dependent DNA helicase RecG [K03655; EC 5.6.2.4]
- RE735_07540: ATP-dependent RecD-like DNA helicase [K03581; EC 3.1.11.5]
- dnaE (RE735_06555): DNA polymerase III subunit alpha [K02337; EC 2.7.7.7]
- RE735_11550: PolC-type DNA polymerase III [K03763; EC 2.7.7.7]
- dnaN (RE735_00545): DNA polymerase III subunit beta [K02338; EC 2.7.7.7]
- dnaX (RE735_00360): DNA polymerase III subunit gamma/tau [K02343; EC 2.7.7.7]
- holA (RE735_08255): DNA polymerase III subunit delta [K02340; EC 2.7.7.7]
- holB (RE735_00275): DNA polymerase III subunit delta' [K02341; EC 2.7.7.7]
- priA (RE735_11985): primosomal protein N' [K04066; EC 5.6.2.4]
